OTOP3: predicted functional interactions
Reactome functional interaction network. Organism: Homo sapiens.

OTOP3 has a predicted functional interaction (classifier score) with SLC13A4 (0.89).